L-histidine biosynthesis in Bifidobacterium gallicum DSM 20093 = LMG 11596

Class: Amino-acid biosynthesis. Proteins placed by automatic annotation (unreviewed entries).

Sub-pathway: L-histidine from 5-phospho-alpha-D-ribose 1-diphosphate
Step 1 of 9: ATP phosphoribosyltransferase (EC 2.4.2.17). Genes: hisG (BGLCM_1074, A0A087AJ30)
  1-(5-phospho-beta-D-ribosyl)-ATP + diphosphate = 5-phospho-alpha-D-ribose 1-diphosphate + ATP [RHEA:18473]
Step 2 of 9: phosphoribosyl-ATP diphosphatase (EC 3.6.1.31). Genes: hisE (BGLCM_1075, D1NTP3)
  1-(5-phospho-beta-D-ribosyl)-ATP + H2O = 1-(5-phospho-beta-D-ribosyl)-5'-AMP + diphosphate + H(+) [RHEA:22828]
Step 3 of 9: phosphoribosyl-AMP cyclohydrolase (EC 3.5.4.19); phosphoribosyl-ATP diphosphatase (EC 3.6.1.31). Genes: hisI (BGLCM_1082, D1NTQ1)
  1-(5-phospho-beta-D-ribosyl)-5'-AMP + H2O = 1-(5-phospho-beta-D-ribosyl)-5-[(5-phospho-beta-D-ribosylamino)methylideneamino]imidazole-4-carboxamide [RHEA:20049]
  1-(5-phospho-beta-D-ribosyl)-ATP + H2O = 1-(5-phospho-beta-D-ribosyl)-5'-AMP + diphosphate + H(+) [RHEA:22828]
Step 4 of 9: 1-(5-phosphoribosyl)-5-[(5-phosphoribosylamino)methylideneamino]imidazole-4-carboxamide isomerase (EC 5.3.1.16). Genes: hisA (BGLCM_0829, A0A087AKD6)
  1-(5-phospho-beta-D-ribosyl)-5-[(5-phospho-beta-D-ribosylamino)methylideneamino]imidazole-4-carboxamide = 5-[(5-phospho-1-deoxy-D-ribulos-1-ylimino)methylamino]-1-(5-phospho-beta-D-ribosyl)imidazole-4-carboxamide [RHEA:15469]
Step 5 of 9: imidazole glycerol-phosphate synthase (EC 4.3.2.10). Genes: hisF (BGLCM_1083, D1NTQ2)
  5-[(5-phospho-1-deoxy-D-ribulos-1-ylimino)methylamino]-1-(5-phospho-beta-D-ribosyl)imidazole-4-carboxamide + L-glutamine = D-erythro-1-(imidazol-4-yl)glycerol 3-phosphate + 5-amino-1-(5-phospho-beta-D-ribosyl)imidazole-4-carboxamide + L-glutamate + H(+) [RHEA:24793]
Step 5 of 9: imidazole glycerol-phosphate synthase (EC 4.3.2.10); glutaminase (EC 3.5.1.2). Genes: hisH (BGLCM_0830, D1NSU3)
  5-[(5-phospho-1-deoxy-D-ribulos-1-ylimino)methylamino]-1-(5-phospho-beta-D-ribosyl)imidazole-4-carboxamide + L-glutamine = D-erythro-1-(imidazol-4-yl)glycerol 3-phosphate + 5-amino-1-(5-phospho-beta-D-ribosyl)imidazole-4-carboxamide + L-glutamate + H(+) [RHEA:24793]
  L-glutamine + H2O = L-glutamate + NH4(+) [RHEA:15889]
Step 6 of 9: imidazoleglycerol-phosphate dehydratase (EC 4.2.1.19). Genes: hisB (BGLCM_0832, D1NSU1)
  D-erythro-1-(imidazol-4-yl)glycerol 3-phosphate = 3-(imidazol-4-yl)-2-oxopropyl phosphate + H2O [RHEA:11040]
Step 7 of 9: histidinol-phosphate transaminase (EC 2.6.1.9). Genes: hisC (BGLCM_0833, D1NSU0)
  L-histidinol phosphate + 2-oxoglutarate = 3-(imidazol-4-yl)-2-oxopropyl phosphate + L-glutamate [RHEA:23744]
Step 9 of 9: histidinol dehydrogenase (EC 1.1.1.23). Genes: hisD (BGLCM_0834, D1NST9)
  L-histidinol + 2 NAD(+) + H2O = L-histidine + 2 NADH + 3 H(+) [RHEA:20641]
